NAD(+) biosynthesis in Theileria orientalis strain Shintoku

Class: Cofactor biosynthesis. Proteins placed by automatic annotation (unreviewed entries).

Other members. Genes: TOT_030000282 (J4C3T9)
